One subsystem of EMBL GEMs Treponema azotonutricium ZAS 9, a genome-scale metabolic model of Treponema azotonutricium ZAS 9: 62 reactions and 2 genes.
The model file names no subsystems; reactions are grouped by the subsystem or pathway that their identifiers have in BiGG, VMH, KEGG or MetaCyc, so a group may be only a fragment of its pathway.

1. Acetate transport via diffusion (extracellular to periplasm)
   Acetate [extracellular space] ⇌ Acetate [periplasm]
   Genes: WP_015711111.1 or WP_015711757.1

2. Adenine transport via diffusion (extracellular to periplasm)
   Adenine [extracellular space] ⇌ Adenine [periplasm]

3. GlcNAc-anhMurNAc transport via diffusion (extracellular to periplasm)
   N-Acetyl-D-glucosamine(anhydrous)N-Acetylmuramic acid [extracellular space] ⇌ N-Acetyl-D-glucosamine(anhydrous)N-Acetylmuramic acid [periplasm]

4. Butyrate transport via diffusion (extracellular to periplasm)
   Butyrate (n-C4:0) [extracellular space] ⇌ Butyrate (n-C4:0) [periplasm]
   Genes: WP_015711111.1 or WP_015711757.1

5. Calcium (Ca+2) transport via diffusion (extracellular to periplasm), EC 3.6.3.8
   Calcium [extracellular space] ⇌ Calcium [periplasm]
   Genes: WP_015711111.1 or WP_015711757.1

6. Cadmium (Cd+2) transport via diffusion (extracellular to periplasm)
   Cadmium [extracellular space] ⇌ Cadmium [periplasm]
   Genes: WP_015711111.1 or WP_015711757.1

7. L-Cysteinylglycine transport via diffusion (extracellular to periplasm)
   Cys-Gly [extracellular space] ⇌ Cys-Gly [periplasm]

8. Chitobiose transport via diffusion (extracellular to periplasm)
   N,N'-diacetylchitobiose [extracellular space] ⇌ N,N'-diacetylchitobiose [periplasm]

9. Chloride (Cl-1) transport via diffusion (extracellular to periplasm)
   Chloride [extracellular space] ⇌ Chloride [periplasm]
   Genes: WP_015711111.1 or WP_015711757.1

10. CO2 transport via diffusion (extracellular to periplasm)
   CO2 [extracellular space] ⇌ CO2 [periplasm]
   Genes: WP_015711111.1 or WP_015711757.1

11. Cobalt (Co+2) transport via diffusion (extracellular to periplasm)
   Co2+ [extracellular space] ⇌ Co2+ [periplasm]
   Genes: WP_015711111.1 or WP_015711757.1

12. Copper (Cu+2) transport via diffusion (extracellular to periplasm)
   Cu2+ [extracellular space] ⇌ Cu2+ [periplasm]
   Genes: WP_015711111.1 or WP_015711757.1

13. Copper (Cu+1) transport via diffusion (extracellular to periplasm)
   Cu+ [extracellular space] ⇌ Cu+ [periplasm]
   Genes: WP_015711111.1 or WP_015711757.1

14. L-cysteine transport via diffusion (extracellular to periplasm)
   L-Cysteine [extracellular space] ⇌ L-Cysteine [periplasm]

15. Decanoate transport via diffusion (extracellular to periplasm)
   Decanoate (n-C10:0) [extracellular space] ⇌ Decanoate (n-C10:0) [periplasm]

16. Ethanol transport via diffusion (extracellular to periplasm)
   Ethanol [extracellular space] ⇌ Ethanol [periplasm]
   Genes: WP_015711111.1 or WP_015711757.1

17. Iron (II) transport via diffusion (extracellular to periplasm)
   Fe2+ [extracellular space] ⇌ Fe2+ [periplasm]
   Genes: WP_015711111.1 or WP_015711757.1

18. Iron (III) transport via diffusion (extracellular to periplasm)
   Fe3+ [extracellular space] ⇌ Fe3+ [periplasm]
   Genes: WP_015711111.1 or WP_015711757.1

19. Formate transport via diffusion (extracellular to periplasm)
   Formate [extracellular space] ⇌ Formate [periplasm]
   Genes: WP_015711111.1 or WP_015711757.1

20. D-glucose 1-phosphate transport via diffusion
   D-Glucose 1-phosphate [extracellular space] ⇌ D-Glucose 1-phosphate [periplasm]

21. Glycero-3-phospho-1-inositol transport via diffusion (extracellular to periplasm)
   Sn-Glycero-3-phospho-1-inositol [extracellular space] ⇌ Sn-Glycero-3-phospho-1-inositol [periplasm]

22. D-galactose 1-phosphate transport via diffusion (extracellular to periplasm)
   Alpha-D-Galactose 1-phosphate [extracellular space] ⇌ Alpha-D-Galactose 1-phosphate [periplasm]

23. D-galactose transport via diffusion (extracellular to periplasm)
   D-Galactose [extracellular space] ⇌ D-Galactose [periplasm]

24. D-galacturonate transport via diffusion (extracellular to periplasm)
   D-Galacturonate [extracellular space] ⇌ D-Galacturonate [periplasm]
   Genes: WP_015711111.1 or WP_015711757.1

25. D-glucuronat transport via diffusion (extracellular to periplasm)
   D-Glucuronate [extracellular space] ⇌ D-Glucuronate [periplasm]
   Genes: WP_015711111.1 or WP_015711757.1

26. Glycerol transport via diffusion (extracellular to periplasm)
   Glycerol [extracellular space] ⇌ Glycerol [periplasm]
   Genes: WP_015711111.1 or WP_015711757.1

27. H2O transport via diffusion (extracellular to periplasm)
   H2O [extracellular space] ⇌ H2O [periplasm]
   Genes: WP_015711111.1 or WP_015711757.1 (can also be spontaneous)

28. Hydrogen transport via diffusion (extracellular to periplasm)
   H2 [extracellular space] ⇌ H2 [periplasm]
   Genes: WP_015711111.1 or WP_015711757.1

29. L-histidine transport via diffusion (extracellular to periplasm)
   L-Histidine [extracellular space] ⇌ L-Histidine [periplasm]

30. Proton transport via diffusion (extracellular to periplasm)
   H+ [extracellular space] ⇌ H+ [periplasm]
   Genes: WP_015711111.1 or WP_015711757.1

31. Hexanoate transport via diffusion (extracellular to periplasm)
   Hexanoate (n-C6:0) [extracellular space] ⇌ Hexanoate (n-C6:0) [periplasm]

32. Hypoxanthine transport via diffusion (extracellular to periplasm)
   Hypoxanthine [extracellular space] ⇌ Hypoxanthine [periplasm]
   Genes: WP_015711111.1 or WP_015711757.1

33. L-isoleucine transport via diffusion (extracellular to periplasm)
   L-Isoleucine [extracellular space] ⇌ L-Isoleucine [periplasm]
   Genes: WP_015711111.1 or WP_015711757.1

34. Potassium transport via diffusion (extracellular to periplasm)
   Potassium [extracellular space] ⇌ Potassium [periplasm]
   Genes: WP_015711111.1 or WP_015711757.1

35. Lactose transport via diffusion (extracellular to periplasm)
   Lactose [extracellular space] ⇌ Lactose [periplasm]

36. L-leucine transport via diffusion (extracellular to periplasm)
   L-Leucine [extracellular space] ⇌ L-Leucine [periplasm]
   Genes: WP_015711111.1 or WP_015711757.1

37. L-lysine transport via diffusion (extracellular to periplasm)
   L-Lysine [extracellular space] ⇌ L-Lysine [periplasm]
   Genes: WP_015711111.1 or WP_015711757.1

38. L-Lyxose transport via diffusion (extracellular to periplasm)
   L-Lyxose [extracellular space] ⇌ L-Lyxose [periplasm]

39. Methanol transport via diffusion (extracellular to periplasm)
   Methanol [extracellular space] ⇌ Methanol [periplasm]
   Genes: WP_015711111.1 or WP_015711757.1

40. Magnesium (Mg+2) transport via diffusion (extracellular to periplasm)
   Magnesium [extracellular space] ⇌ Magnesium [periplasm]
   Genes: WP_015711111.1 or WP_015711757.1

41. Manganese (Mn+2) transport via diffusion (extracellular to periplasm)
   Mn2+ [extracellular space] ⇌ Mn2+ [periplasm]
   Genes: WP_015711111.1 or WP_015711757.1

42. Molybdate transport via diffusion (extracellular to periplasm)
   Molybdate [extracellular space] ⇌ Molybdate [periplasm]
   Genes: WP_015711111.1 or WP_015711757.1

43. Sodium transport via diffusion (extracellular to periplasm)
   Sodium [extracellular space] ⇌ Sodium [periplasm]
   Genes: WP_015711111.1 or WP_015711757.1

44. Ammonia transport via diffusion (extracellular to periplasm)
   Ammonium [extracellular space] ⇌ Ammonium [periplasm]
   Genes: WP_015711111.1 or WP_015711757.1 (can also be spontaneous)

45. Nickel transport via diffusion (extracellular to periplasm)
   Nickel [extracellular space] ⇌ Nickel [periplasm]
   Genes: WP_015711111.1 or WP_015711757.1

46. Nitrite transport via diffusion (extracellular to periplasm)
   Nitrite [extracellular space] ⇌ Nitrite [periplasm]
   Genes: WP_015711111.1 or WP_015711757.1

47. Nitrate transport via diffusion (extracellular to periplasm)
   Nitrate [extracellular space] ⇌ Nitrate [periplasm]
   Genes: WP_015711111.1 or WP_015711757.1

48. Octanoate transport via diffusion (extracellular to periplasm)
   Octanoate (n-C8:0) [extracellular space] ⇌ Octanoate (n-C8:0) [periplasm]

49. Phenethylacetaldehyde transport via diffusion (extracellular to periplasm)
   Phenylacetaldehyde [extracellular space] ⇌ Phenylacetaldehyde [periplasm]

50. Phosphate transport via diffusion (extracellular to periplasm)
   Phosphate [extracellular space] ⇌ Phosphate [periplasm]
   Genes: WP_015711111.1 or WP_015711757.1

51. Propionate transport via diffusion
   Propionate (n-C3:0) [extracellular space] ⇌ Propionate (n-C3:0) [periplasm]
   Genes: WP_015711111.1 or WP_015711757.1

52. Putrescine transport via diffusion (extracellular to periplasm)
   Putrescine [extracellular space] ⇌ Putrescine [periplasm]

53. Pyruvate transport via diffusion (extracellular to periplasm)
   Pyruvate [extracellular space] ⇌ Pyruvate [periplasm]
   Genes: WP_015711111.1 or WP_015711757.1

54. Ribose transport via diffusion (extracellular to periplasm)
   D-Ribose [extracellular space] ⇌ D-Ribose [periplasm]

55. Sulfite transport via diffusion (extracellular to periplasm)
   Sulfite [extracellular space] ⇌ Sulfite [periplasm]
   Genes: WP_015711111.1 or WP_015711757.1

56. Sulfate transport via diffusion (extracellular to periplasm)
   Sulfate [extracellular space] ⇌ Sulfate [periplasm]
   Genes: WP_015711111.1 or WP_015711757.1

57. D-tartrate transport via diffusion (extracellular to periplasm)
   D-tartrate [extracellular space] ⇌ D-tartrate [periplasm]

58. Thiosulfate transport via diffusion (extracellular to periplasm)
   Thiosulfate [extracellular space] ⇌ Thiosulfate [periplasm]
   Genes: WP_015711111.1 or WP_015711757.1

59. Uracil transport via diffusion (extracellular to periplasm)
   Uracil [extracellular space] ⇌ Uracil [periplasm]

60. L-valine transport via diffusion (extracellular to periplasm)
   L-Valine [extracellular space] ⇌ L-Valine [periplasm]
   Genes: WP_015711111.1 or WP_015711757.1

61. D-xylose transport via diffusion (extracellular to periplasm)
   D-Xylose [extracellular space] ⇌ D-Xylose [periplasm]

62. Zinc (Zn+2) transport via diffusion (extracellular to periplasm)
   Zinc [extracellular space] ⇌ Zinc [periplasm]
   Genes: WP_015711111.1 or WP_015711757.1

Genes: WP_015711111.1, WP_015711757.1

Subsystem: Transport, Outer Membrane Porin